A KEGG organism pathway
Organism: Kitasatospora aureofaciens (Prokaryotes > Bacteria > Actinomycetota > Kitasatospora)
Genes are placed on KEGG's reference pathway by orthology. The organism may not use every step.

Interactions and regulation (reference wiring, genes placed by orthology):
Orthophosphate is linked to B6264_13220 [senX3] (relation type not given).
B6264_13220 [senX3] activates B6264_13225 [regX3] by phosphorylation.
B6264_13225 [regX3] induces expression of B6264_09980 [pstS] and B6264_13220 [senX3].
Potassium cation activates B6264_02685 [kdpD] group (B6264_02685 [kdpD], B6264_14030 [kdpD], B6264_02640 [kdpD], B6264_16885 [kdpD]).
B6264_02685 [kdpD] group activates B6264_14035 [kdpE]/B6264_02635 [kdpE]/B6264_16890 [kdpE] by phosphorylation.
B6264_14035 [kdpE]/B6264_02635 [kdpE]/B6264_16890 [kdpE] induces expression of B6264_02655 [kdpA], B6264_02675 [kdpB]/B6264_02650 [kdpB] and B6264_14025 [kdpC]/B6264_02645 [kdpC].
B6264_11810 [desK]/B6264_07915 [desK] activates B6264_11805 [desR]/B6264_07905 [desR] by phosphorylation.
B6264_09890 [mprB] activates B6264_09885 [mprA] by phosphorylation.
B6264_09885 [mprA] induces expression of B6264_12120 [pepD]/B6264_09880 [pepD]/B6264_13895 [pepD].
CO is linked to B6264_23810 [devS]/B6264_10990 [devS] (relation type not given).
B6264_23810 [devS]/B6264_10990 [devS] activates B6264_23805 [devR]/B6264_11715 [devR] by phosphorylation.
Nitric oxide is linked to B6264_23810 [devS]/B6264_10990 [devS] (relation type not given).
B6264_15525 [mtrB]/B6264_14990 [mtrB] activates B6264_15520 [mtrA] by phosphorylation.
B6264_15520 [mtrA] induces expression of B6264_11460 [dnaA].
B6264_06135 [glnD] activates B6264_06140 [glnB].

Genes:
B6264_13220: two-component sensor histidine kinase [K07768; EC 2.7.13.3]
B6264_13225: DNA-binding response regulator [K07776]
B6264_09980: phosphate ABC transporter substrate-binding protein PstS [K02040]
B6264_06030: RNA polymerase sigma factor WhiG [K02405]
B6264_02685: hypothetical protein [K07646; EC 2.7.13.3]
B6264_14030: histidine kinase [K07646; EC 2.7.13.3]
B6264_02640: sensor histidine kinase [K07646; EC 2.7.13.3]
B6264_16885: histidine kinase [K07646; EC 2.7.13.3]
B6264_14035: DNA-binding response regulator [K07667]
B6264_02635: DNA-binding response regulator [K07667]
B6264_16890: DNA-binding response regulator [K07667]
B6264_02655: potassium-transporting ATPase subunit A [K01546]
B6264_02675: potassium-transporting ATPase subunit B [K01547; EC 7.2.2.6]
B6264_02650: potassium-transporting ATPase subunit B [K01547; EC 7.2.2.6]
B6264_14025: hypothetical protein [K01548]
B6264_02645: potassium-transporting ATPase subunit C [K01548]
B6264_04435: cytochrome B [K02259; EC 1.17.99.9]
B6264_09890: two-component sensor histidine kinase [K07653; EC 2.7.13.3]
B6264_09885: DNA-binding response regulator [K07669]
B6264_12120: protease [K08372; EC 3.4.21.-]
B6264_09880: peptidase S1 [K08372; EC 3.4.21.-]
B6264_13895: signal protein PDZ [K08372; EC 3.4.21.-]
B6264_15525: two-component sensor histidine kinase [K07654; EC 2.7.13.3]
B6264_14990: two-component sensor histidine kinase [K07654; EC 2.7.13.3]
B6264_15520: DNA-binding response regulator [K07670]
B6264_11460: chromosomal replication initiation protein DnaA [K02313]
B6264_15720: hypothetical protein [K14205; EC 2.3.2.3]
B6264_18470: hypothetical protein [K18353]
B6264_04000: CoA ester lyase [K01644; EC 4.1.3.34]
B6264_07260: NAD-dependent malic enzyme [K00027; EC 1.1.1.38]
B6264_15650: NAD-dependent malic enzyme [K00027; EC 1.1.1.38]
B6264_12415: NAD-dependent malic enzyme [K00027; EC 1.1.1.38]
B6264_11810: two-component sensor histidine kinase [K07778; EC 2.7.13.3]
B6264_07915: two-component sensor histidine kinase [K07778; EC 2.7.13.3]
B6264_11805: DNA-binding response regulator [K07693]
B6264_07905: DNA-binding response regulator [K07693]
B6264_23810: histidine kinase [K07682; EC 2.7.13.3]
B6264_10990: histidine kinase [K07682; EC 2.7.13.3]
B6264_23805: DNA-binding response regulator [K07695]
B6264_11715: DNA-binding response regulator [K07695]
B6264_12800: hypothetical protein [K12510]
B6264_06135: [protein-PII] uridylyltransferase [K00990; EC 2.7.7.59]
B6264_06140: transcriptional regulator [K04751]
B6264_25110: glutamine synthetase [K01915; EC 6.3.1.2]
B6264_21275: glutamine synthetase [K01915; EC 6.3.1.2]
B6264_03975: glutamine synthetase [K01915; EC 6.3.1.2]
B6264_04145: glutamine synthetase [K01915; EC 6.3.1.2]
B6264_18610: type I glutamate--ammonia ligase [K01915; EC 6.3.1.2]
B6264_18715: type I glutamate--ammonia ligase [K01915; EC 6.3.1.2]
B6264_06860: acetyl-CoA acetyltransferase [K00626; EC 2.3.1.9]
B6264_20540: acetyl-CoA acetyltransferase [K00626; EC 2.3.1.9]
B6264_08395: acetyl-CoA acetyltransferase [K00626; EC 2.3.1.9]
B6264_01495: C4-dicarboxylate transporter DctA [K11103]
B6264_12685: Crp/Fnr family transcriptional regulator [K10914]
B6264_14185: transcriptional regulator [K10914]
B6264_28060: glutaminase [K01425; EC 3.5.1.2]
B6264_11005: cytochrome ubiquinol oxidase subunit I [K00425; EC 7.1.1.7]
B6264_11000: cytochrome d ubiquinol oxidase subunit II [K00426; EC 7.1.1.7]
B6264_07015: low molecular weight phosphatase family protein [K25307; EC 3.1.3.48]
B6264_26825: hypothetical protein [K25307; EC 3.1.3.48]
B6264_17140: UDP-N-acetylglucosamine 2-epimerase (non-hydrolyzing) [K01791; EC 5.1.3.14]
B6264_29585: glycoside hydrolase [K01179; EC 3.2.1.4]
B6264_16175: hypothetical protein [K01179; EC 3.2.1.4]

This pathway is Two-component system - Kitasatospora aureofaciens.
KEGG pathway kau02020
Class: Environmental Information Processing > Signal transduction
